A KEGG organism pathway
Organism: Serinicoccus hydrothermalis (Prokaryotes > Bacteria > Actinomycetota > Serinicoccus)
Genes are placed on KEGG's reference pathway by orthology. The organism may not use every step.

Reaction sequence 1
1) UDP => dUDP. dUDP + Thioredoxin disulfide + H2O <=> Thioredoxin + UDP (R02018, EC 1.17.4.1). Catalysed by ribonucleoside-diphosphate reductase alpha chain: SGUI_0534, SGUI_0947; ribonucleoside-diphosphate reductase beta chain: SGUI_0535.
2) dUDP <=> dUTP. ATP + dUDP <=> ADP + dUTP (R02331, EC 2.7.4.6). Catalysed by nucleoside-diphosphate kinase: SGUI_1088.
3) dUTP => dUMP. dUTP + H2O <=> dUMP + Diphosphate (R02100, EC 3.6.1.23). Catalysed by dUTP diphosphatase: SGUI_0589.
4) dUMP => dTMP. dUMP + 5,10-Methylenetetrahydrofolate <=> Dihydrofolate + dTMP (R02101, EC 2.1.1.45). Catalysed by thymidylate synthase: SGUI_3126.
5) dTMP => dTDP. ATP + dTMP <=> ADP + dTDP (R02094, EC 2.7.4.9). Catalysed by dTMP kinase: SGUI_1478.
6) dTDP <=> dTTP. ATP + dTDP <=> ADP + dTTP (R02093, EC 2.7.4.6). Catalysed by nucleoside-diphosphate kinase: SGUI_1088.

Reaction sequence 2
1) UMP <=> UDP. ATP + UMP <=> ADP + UDP (R00158, EC 2.7.4.22). Catalysed by uridylate kinase: SGUI_3291.
2) UDP <=> UTP. ATP + UDP <=> ADP + UTP (R00156, EC 2.7.4.6). Catalysed by nucleoside-diphosphate kinase: SGUI_1088.
3) UTP => CTP. ATP + UTP + Ammonia <=> ADP + Orthophosphate + CTP (R00571, EC 6.3.4.2). Catalysed by CTP synthase: SGUI_0171. Alternatively: ATP + UTP + L-Glutamine + H2O <=> ADP + Orthophosphate + CTP + L-Glutamate (R00573, EC 6.3.4.2). Catalysed by CTP synthase: SGUI_0171.
4) CTP <=> CDP. ATP + CDP <=> ADP + CTP (R00570, EC 2.7.4.6). Catalysed by nucleoside-diphosphate kinase: SGUI_1088.

Reaction sequence 3
1) ADP => dADP. dADP + Thioredoxin disulfide + H2O <=> Thioredoxin + ADP (R02017, EC 1.17.4.1). Catalysed by ribonucleoside-diphosphate reductase alpha chain: SGUI_0534, SGUI_0947; ribonucleoside-diphosphate reductase beta chain: SGUI_0535.
2) dADP => dATP. ATP + dADP <=> ADP + dATP (R01137, EC 2.7.4.6). Catalysed by nucleoside-diphosphate kinase: SGUI_1088.
3) New starting compound: GDP => dGDP. dGDP + Thioredoxin disulfide + H2O <=> GDP + Thioredoxin (R02019, EC 1.17.4.1). Catalysed by ribonucleoside-diphosphate reductase alpha chain: SGUI_0534, SGUI_0947; ribonucleoside-diphosphate reductase beta chain: SGUI_0535.
4) dGDP => dGTP. ATP + dGDP <=> ADP + dGTP (R01857, EC 2.7.4.6). Catalysed by nucleoside-diphosphate kinase: SGUI_1088.
5) New starting compound: CDP => dCDP. dCDP + Thioredoxin disulfide + H2O <=> Thioredoxin + CDP (R02024, EC 1.17.4.1). Catalysed by ribonucleoside-diphosphate reductase alpha chain: SGUI_0534, SGUI_0947; ribonucleoside-diphosphate reductase beta chain: SGUI_0535.
6) dCDP <=> dCTP. ATP + dCDP <=> ADP + dCTP (R02326, EC 2.7.4.6). Catalysed by nucleoside-diphosphate kinase: SGUI_1088.
7) New starting compound: UDP => dUDP. Reaction R02018 (SGUI_0534, SGUI_0947, SGUI_0535), as in step 1 of reaction sequence 1.
8) dUDP <=> dUTP. Reaction R02331 (SGUI_1088), as in step 2 of reaction sequence 1.

Reaction sequence 4
1) L-Glutamine => Carbamoyl phosphate. 2 ATP + L-Glutamine + HCO3- + H2O <=> 2 ADP + Orthophosphate + L-Glutamate + Carbamoyl phosphate (R00575, EC 6.3.5.5). Catalysed by carbamoyl-phosphate synthase large subunit: SGUI_0193; carbamoyl-phosphate synthase small subunit: SGUI_0192.
2) Carbamoyl phosphate => N-Carbamoyl-L-aspartate. Carbamoyl phosphate + L-Aspartate <=> Orthophosphate + N-Carbamoyl-L-aspartate (R01397, EC 2.1.3.2). Catalysed by aspartate carbamoyltransferase catalytic subunit: SGUI_0190.
3) N-Carbamoyl-L-aspartate <=> (S)-Dihydroorotate. (S)-Dihydroorotate + H2O <=> N-Carbamoyl-L-aspartate (R01993, EC 3.5.2.3). Catalysed by dihydroorotase: SGUI_0191.
4) (S)-Dihydroorotate <=> Orotate. (S)-Dihydroorotate + Quinone <=> Orotate + Hydroquinone (R01868, EC 1.3.5.2). Catalysed by dihydroorotate dehydrogenase: SGUI_3090. Alternatively: (S)-Dihydroorotate + NAD+ <=> Orotate + H+ + NADH (R01869, EC 1.3.1.14). Catalysed by dihydroorotate dehydrogenase electron transfer subunit: SGUI_0194; dihydroorotate dehydrogenase (NAD+) catalytic subunit: SGUI_0195.
5) Orotate + 5-Phospho-alpha-D-ribose 1-diphosphate <=> Orotidine 5'-phosphate. Orotidine 5'-phosphate + Diphosphate <=> Orotate + 5-Phospho-alpha-D-ribose 1-diphosphate (R01870, EC 2.4.2.10). Catalysed by orotate phosphoribosyltransferase: SGUI_1546.
6) Orotidine 5'-phosphate => UMP. Orotidine 5'-phosphate <=> UMP + CO2 (R00965, EC 4.1.1.23). Catalysed by orotidine-5'-phosphate decarboxylase: SGUI_0196.

Further reactions
3-Ureidopropionate => beta-Alanine. 3-Ureidopropionate + H2O <=> beta-Alanine + CO2 + Ammonia (R00905, EC 3.5.1.6). Catalysed by beta-ureidopropionase / N-carbamoyl-L-amino-acid hydrolase: SGUI_2337.
(R)-3-Ureidoisobutyrate => (R)-3-Amino-2-methylpropanoate. (R)-3-Ureidoisobutyrate + H2O <=> (R)-3-Amino-2-methylpropanoate + CO2 + Ammonia (R04666, EC 3.5.1.6). Catalysed by beta-ureidopropionase / N-carbamoyl-L-amino-acid hydrolase: SGUI_2337.
Uracil => UMP. UMP + Diphosphate <=> Uracil + 5-Phospho-alpha-D-ribose 1-diphosphate (R00966, EC 2.4.2.9). Catalysed by uracil phosphoribosyltransferase: SGUI_2506; pyrimidine operon attenuation protein / uracil phosphoribosyltransferase: SGUI_0189.
UMP => Uridine. UMP + H2O <=> Uridine + Orthophosphate (R00963, EC 3.1.3.5). Catalysed by 5'-nucleotidase: SGUI_1724; 5'-nucleotidase: SGUI_0527.
dUMP => dUDP. ATP + dUMP <=> ADP + dUDP (R02098, EC 2.7.4.9). Catalysed by dTMP kinase: SGUI_1478.
dUMP => Deoxyuridine. dUMP + H2O <=> Deoxyuridine + Orthophosphate (R02102, EC 3.1.3.5). Catalysed by 5'-nucleotidase: SGUI_1724; 5'-nucleotidase: SGUI_0527.
Deoxyuridine => dUMP. ATP + Deoxyuridine <=> ADP + dUMP (R02099, EC 2.7.1.21). Catalysed by thymidine kinase: SGUI_0595.
Deoxyuridine <=> Uracil. Deoxyuridine + Orthophosphate <=> Uracil + 2-Deoxy-D-ribose 1-phosphate (R02484, EC 2.4.2.4). Catalysed by thymidine phosphorylase: SGUI_3099.
dTMP => Thymidine. dTMP + H2O <=> Thymidine + Orthophosphate (R01569, EC 3.1.3.5). Catalysed by 5'-nucleotidase: SGUI_1724; 5'-nucleotidase: SGUI_0527.
Thymidine => dTMP. ATP + Thymidine <=> ADP + dTMP (R01567, EC 2.7.1.21). Catalysed by thymidine kinase: SGUI_0595.
Thymidine <=> Thymine + 2-Deoxy-D-ribose 1-phosphate. Thymidine + Orthophosphate <=> Thymine + 2-Deoxy-D-ribose 1-phosphate (R01570, EC 2.4.2.4). Catalysed by thymidine phosphorylase: SGUI_3099.
dTTP => dTMP. dTTP + H2O <=> dTMP + Diphosphate (R11323, EC 3.6.1.-). Catalysed by nucleoside triphosphate pyrophosphatase: SGUI_1060.
UTP => UMP. UTP + H2O <=> UMP + Diphosphate (R00662, EC 3.6.1.-). Catalysed by nucleoside triphosphate pyrophosphatase: SGUI_1060.
CTP => CMP. CTP + H2O <=> CMP + Diphosphate (R00515, EC 3.6.1.-). Catalysed by nucleoside triphosphate pyrophosphatase: SGUI_1060.
CMP => Cytidine. CMP + H2O <=> Cytidine + Orthophosphate (R00511, EC 3.1.3.5). Catalysed by 5'-nucleotidase: SGUI_1724; 5'-nucleotidase: SGUI_0527.
CMP <=> CDP. ATP + CMP <=> ADP + CDP (R00512, EC 2.7.4.25). Catalysed by CMP/dCMP kinase: SGUI_0418.
dCMP => Deoxycytidine. dCMP + H2O <=> Deoxycytidine + Orthophosphate (R01664, EC 3.1.3.5). Catalysed by 5'-nucleotidase: SGUI_1724; 5'-nucleotidase: SGUI_0527.
dCMP <=> dCDP. ATP + dCMP <=> ADP + dCDP (R01665, EC 2.7.4.25). Catalysed by CMP/dCMP kinase: SGUI_0418.
2'-Deoxy-5-hydroxymethylcytidine-5'-diphosphate => 2'-Deoxy-5-hydroxymethylcytidine-5'-triphosphate. 2'-Deoxy-5-hydroxymethylcytidine-5'-diphosphate + ATP <=> 2'-Deoxy-5-hydroxymethylcytidine-5'-triphosphate + ADP (R00139, EC 2.7.4.6). Catalysed by nucleoside-diphosphate kinase: SGUI_1088.
Deoxycytidine => Deoxyuridine. Deoxycytidine + H2O <=> Deoxyuridine + Ammonia (R02485, EC 3.5.4.5). Catalysed by cytidine deaminase: SGUI_3096.
dCTP => dUTP. dCTP + H2O <=> dUTP + Ammonia (R02325, EC 3.5.4.13). Catalysed by dCTP deaminase: SGUI_2486.
Cytidine => Uridine. Cytidine + H2O <=> Uridine + Ammonia (R01878, EC 3.5.4.5). Catalysed by cytidine deaminase: SGUI_3096.

Compounds on the reference map, across all species
UDP; DNA; RNA; CMP; CTP; L-Glutamine; UTP; Urea; beta-Alanine; UMP; Uracil; CDP; 5-Phospho-alpha-D-ribose 1-diphosphate; Carbamoyl phosphate; Thymine; Thymidine; 3-Oxopropanoate; dCMP; Orotate; Uridine; (S)-Dihydroorotate; dTDP; dTMP; dUMP; Cytosine; Malonate; 5,6-Dihydrouracil; N-Carbamoyl-L-aspartate; dCTP; dTTP; dUTP; Cytidine; Deoxyuridine; 2-Deoxy-D-ribose 1-phosphate; dCDP; Barbiturate; Deoxycytidine; 3',5'-Cyclic CMP; 3-Hydroxypropanoate; Orotidine 5'-phosphate; Pseudouridine 5'-phosphate; (R)-3-Amino-2-methylpropanoate; dUDP; 3'-UMP; Carbamate; Pseudouridine; Methylmalonate; 2',3'-Cyclic CMP; 2',3'-Cyclic UMP; 5-Methylcytosine; 3-Ureidopropionate; 5-Hydroxymethyldeoxycytidylate; 5-Methylbarbiturate; 3'-CMP; P1,P4-Bis(5'-uridyl) tetraphosphate; 2'-Deoxy-5-hydroxymethylcytidine-5'-diphosphate; 2'-Deoxy-5-hydroxymethylcytidine-5'-triphosphate; 3-Oxo-3-ureidopropanoate; (Z)-3-Ureidoacrylate peracid; (Z)-3-Peroxyaminoacrylate; Aminoacrylate; Ureidoacrylate; 3-Oxo-3-ureidoisobutyrate; (R)-5,6-Dihydrothymine; (R)-3-Ureidoisobutyrate; 3',5'-Cyclic UMP

The pathway described above: Pyrimidine metabolism - Serinicoccus hydrothermalis
KEGG pathway serj00240
Class: Metabolism > Nucleotide metabolism

Modules complete in this genome
Pyrimidine ribonucleotide biosynthesis, UMP => UDP/UTP,CDP/CTP (M00052)
Deoxyribonucleotide biosynthesis, ADP/GDP/CDP/UDP => dATP/dGTP/dCTP/dUTP (M00053)
Pyrimidine deoxyribonucleotide biosynthesis, UDP => dTTP (M00938)

Related pathways
Pentose phosphate pathway; Arginine biosynthesis; Alanine, aspartate and glutamate metabolism; Valine, leucine and isoleucine degradation; beta-Alanine metabolism
